Non-homologous end-joining - Sphingobacterium sp. DR205
KEGG pathway spdr03450
Organism: Sphingobacterium sp. DR205 (Prokaryotes > Bacteria > Bacteroidota > Sphingobacterium)
Genes are placed on KEGG's reference pathway by orthology. The organism may not use every step.
Class: Genetic Information Processing > Replication and repair

Nonhomologous end joining (NHEJ) eliminates DNA double-strand breaks (DSBs) by direct ligation. NHEJ involves binding of the KU heterodimer to double-stranded DNA ends, recruitment of DNA-PKcs (MRX complex in yeast), processing of ends, and recruitment of the DNA ligase IV (LIG4)-XRCC4 complex, which brings about ligation. A recent study shows that bacteria accomplish NHEJ using just two proteins (Ku and DNA ligase), whereas eukaryotes require many factors. NHEJ repairs DSBs at all stages of the cell cycle, bringing about the ligation of two DNA DSBs without the need for sequence homology, and so is error-prone.

Genes:
G6053_12895: Ku protein [K10979]
ligD (G6053_08675): DNA ligase D [K01971; EC 6.5.1.1]
G6053_11445: hypothetical protein [K01971; EC 6.5.1.1]
G6053_15315: hypothetical protein [K01971; EC 6.5.1.1]
G6053_15320: hypothetical protein [K01971; EC 6.5.1.1]
